Sulfate assimilation in Panstrongylus megistus

Class: Sulfur metabolism. Proteins placed by automatic annotation (unreviewed entries).

Member: sulfate adenylyltransferase (EC 2.7.7.4). Genes: A0A069DZC3
  sulfate + ATP + H(+) = adenosine 5'-phosphosulfate + diphosphate [RHEA:18133]
